A KEGG organism pathway
Organism: Rhinolophus ferrumequinum (greater horseshoe bat) (Eukaryotes > Animals > Mammals > Chiroptera)
The steps and any description are KEGG's general ones. This genome's genes are matched to them by orthology.

[Interactions and regulation (reference wiring, genes placed by orthology)]
L-Adrenaline activates ADRB1/ADRB2/ADRB3.
ADRB1/ADRB2/ADRB3 activates GNAS/117015708 [GNAS].
GNAS/117015708 [GNAS] activates ADCY5/ADCY6.
ADCY5/ADCY6 activates 3',5'-Cyclic AMP.
3',5'-Cyclic AMP activates PRKACB/PRKACA.
PRKACB/PRKACA activates CREB1 and KCNMA1.
CREB1 induces expression of REN.
L-Noradrenaline activates ADRB1/ADRB2/ADRB3.
Prostaglandin E2 activates PTGER2/PTGER4.
PTGER2/PTGER4 activates GNAS/117015708 [GNAS].
Adenosine activates ADORA1.
ADORA1 activates GNAI1/GNAI3/GNAI2.
GNAI1/GNAI3/GNAI2 inhibits ADCY5/ADCY6.
ADCYAP1 activates ADCYAP1R1.
ADCYAP1R1 activates GNAS/117015708 [GNAS].
AQP1 indirectly activates PTGER2/PTGER4.
Calcium cation inhibits ADCY5/ADCY6.
EDN1/EDN2/EDN3 activates EDNRA.
EDNRA activates GNAQ.
EDNRA inhibits KCNJ2.
GNAQ activates PLCB1 group (PLCB1, PLCB4, PLCB2, PLCB3).
PLCB1 group activates D-myo-Inositol 1,4,5-trisphosphate.
D-myo-Inositol 1,4,5-trisphosphate activates ITPR1/ITPR2/ITPR3.
AGTR1 activates Angiotensin II.
AGTR1 activates GNAQ.
Calcium cation activates PDE1C/PDE1A/PDE1B and CALM1 group (CALM1, CALML4, CALML6, CALM2, CALM3, 117013546 [CALM], 117019182 [CALM], 117019237 [CALM]).
CALM1 group activates PPP3CA group (PPP3CA, PPP3CB, PPP3CC, PPP3R2, PPP3R1).
Nitric oxide activates GUCY1A2/GUCY1A1/GUCY1B1.
GUCY1A2/GUCY1A1/GUCY1B1 activates 3',5'-Cyclic GMP.
3',5'-Cyclic GMP inhibits PDE3A/PDE3B.
NPPA activates NPR1.
NPR1 activates 3',5'-Cyclic GMP.

[Genes]
117012687: LOW QUALITY PROTEIN: angiotensin-converting enzyme-like protein Ace3 [K01283; EC 3.4.15.1]
ACE (117012768): angiotensin-converting enzyme isoform X1 [K01283; EC 3.4.15.1]
CTSB (117037969): cathepsin B isoform X1 [K01363; EC 3.4.22.1]
REN (117015129): renin [K01380; EC 3.4.23.15]
117013546: calmodulin-1-like [K02183]
117019182: calmodulin-like [K02183]
117019237: calmodulin-like protein 3 [K02183]
CALM1 (117022841): calmodulin-1 [K02183]
CALML4 (117023064): LOW QUALITY PROTEIN: calmodulin-like protein 4 [K02183]
CALML6 (117026472): calmodulin-like protein 6 [K02183]
CALM2 (117033010): calmodulin-2 [K02183]
CALM3 (117034856): calmodulin-3 [K02183]
ADRB1 (117035752): beta-1 adrenergic receptor [K04141]
ADRB2 (117016786): beta-2 adrenergic receptor [K04142]
ADRB3 (117021619): beta-3 adrenergic receptor isoform X1 [K04143]
AGTR1 (117013699): type-1 angiotensin II receptor [K04166]
EDNRA (117038242): endothelin-1 receptor [K04197]
PTGER2 (117024228): prostaglandin E2 receptor EP2 subtype [K04259]
PTGER4 (117024899): prostaglandin E2 receptor EP4 subtype [K04261]
ADORA1 (117018518): adenosine receptor A1 isoform X1 [K04265]
PRKACB (117027001): cAMP-dependent protein kinase catalytic subunit beta isoform X1 [K04345; EC 2.7.11.11]
PRKACA (117037860): cAMP-dependent protein kinase catalytic subunit alpha [K04345; EC 2.7.11.11]
PPP3CA (117022051): serine/threonine-protein phosphatase 2B catalytic subunit alpha isoform isoform X1 [K04348; EC 3.1.3.16]
PPP3CB (117035970): LOW QUALITY PROTEIN: serine/threonine-protein phosphatase 2B catalytic subunit beta isoform [K04348; EC 3.1.3.16]
PPP3CC (117037738): serine/threonine-protein phosphatase 2B catalytic subunit gamma isoform isoform X1 [K04348; EC 3.1.3.16]
ADCYAP1R1 (117012353): pituitary adenylate cyclase-activating polypeptide type I receptor isoform X1 [K04587]
GNAI1 (117012484): guanine nucleotide-binding protein G(i) subunit alpha-1 [K04630]
GNAI3 (117014645): guanine nucleotide-binding protein G(i) subunit alpha [K04630]
GNAI2 (117036905): guanine nucleotide-binding protein G(i) subunit alpha-2 [K04630]
GNAS (117015705): guanine nucleotide-binding protein G(s) subunit alpha isoforms XLas isoform X1 [K04632]
117015708: neuroendocrine secretory protein 55 [K04632]
GNAQ (117031869): guanine nucleotide-binding protein G(q) subunit alpha [K04634]
CACNA1C (117029264): voltage-dependent L-type calcium channel subunit alpha-1C isoform X1 [K04850]
CACNA1D (117036785): voltage-dependent L-type calcium channel subunit alpha-1D isoform X1 [K04851]
CACNA1F (117023033): voltage-dependent L-type calcium channel subunit alpha-1F isoform X1 [K04853]
CACNA1S (117018578): voltage-dependent L-type calcium channel subunit alpha-1S isoform X1 [K04857]
KCNMA1 (117035928): potassium large conductance calcium-activated channel subfamily M alpha member 1 [K04936]
ITPR1 (117037173): inositol 1,4,5-trisphosphate receptor type 1 isoform X1 [K04958]
ITPR2 (117028439): inositol 1,4,5-trisphosphate receptor type 2 isoform X1 [K04959]
ITPR3 (117020871): inositol 1,4,5-trisphosphate receptor type 3 [K04960]
KCNJ2 (117013667): potassium inwardly-rectifying channel subfamily J member 2 [K04996]
CLCA1 (117026976): calcium-activated chloride channel regulator 1 [K05027]
CLCA2 (117026971): calcium-activated chloride channel regulator 2 [K05028]
CLCA4 (117026972): calcium-activated chloride channel regulator 3/4 [K05030]
117026974: calcium-activated chloride channel regulator 3/4 [K05030]
EDN3 (117015628): endothelin-3 [K05227]
ADCYAP1 (117011995): pituitary adenylate cyclase-activating polypeptide [K05262]
PLCB1 (117015870): 1-phosphatidylinositol 4,5-bisphosphate phosphodiesterase beta-1 isoform X1 [K05858; EC 3.1.4.11]
PLCB4 (117015942): 1-phosphatidylinositol 4,5-bisphosphate phosphodiesterase beta-4 isoform X1 [K05858; EC 3.1.4.11]
PLCB2 (117024110): 1-phosphatidylinositol 4,5-bisphosphate phosphodiesterase beta-2 [K05858; EC 3.1.4.11]
PLCB3 (117030619): 1-phosphatidylinositol 4,5-bisphosphate phosphodiesterase beta-3 [K05858; EC 3.1.4.11]
CREB1 (117025697): cyclic AMP-responsive element-binding protein 1 isoform X1 [K05870]
PPP3R2 (117032505): calcineurin subunit B type 2 [K06268]
PPP3R1 (117033213): calcineurin subunit B type 1 isoform X1 [K06268]
ADCY5 (117031053): adenylate cyclase type 5 isoform X1 [K08045; EC 4.6.1.1]
ADCY6 (117028303): adenylate cyclase type 6 [K08046; EC 4.6.1.1]
AGT (117018614): angiotensinogen [K09821]
AQP1 (117012376): aquaporin-1 [K09864]
GUCY1A2 (117030100): guanylate cyclase soluble subunit alpha-2 isoform X1 [K12318; EC 4.6.1.2]
GUCY1A1 (117038264): guanylate cyclase soluble subunit alpha-1 [K12318; EC 4.6.1.2]
GUCY1B1 (117037946): guanylate cyclase soluble subunit beta-1 [K12319; EC 4.6.1.2]
NPR1 (117015413): atrial natriuretic peptide receptor 1 isoform X1 [K12323; EC 4.6.1.2]
NPPA (117027714): natriuretic peptides A [K12334]
PDE3B (117030559): cGMP-inhibited 3',5'-cyclic phosphodiesterase B [K13296; EC 3.1.4.17]
PDE1C (117012389): calcium/calmodulin-dependent 3',5'-cyclic nucleotide phosphodiesterase 1C isoform X1 [K13755; EC 3.1.4.17]
PDE1A (117026129): calcium/calmodulin-dependent 3',5'-cyclic nucleotide phosphodiesterase 1A isoform X1 [K13755; EC 3.1.4.17]
PDE1B (117028618): calcium/calmodulin-dependent 3',5'-cyclic nucleotide phosphodiesterase 1B isoform X1 [K13755; EC 3.1.4.17]
ORAI1 (117017478): calcium release-activated calcium channel protein 1 [K16056]
EDN1 (117026585): endothelin-1 [K16366]
EDN2 (117027369): endothelin-2 [K16367]
PDE3A (117028710): cGMP-inhibited 3',5'-cyclic phosphodiesterase A isoform X1 [K19021; EC 3.1.4.17]
PRKG2 (117021894): cGMP-dependent protein kinase 2 isoform X1 [K19477; EC 2.7.11.12]

The pathway described above: Renin secretion - Rhinolophus ferrumequinum (greater horseshoe bat)
KEGG pathway rfq04924
Class: Organismal Systems > Endocrine system
